# A6KKI1
Organism: Rattus norvegicus (translated from human by orthology)
Identifier: A6KKI1

Regulation collected from pathway and interaction resources:
A6J4J4 activates A6KKI1 [PhosphoSite, REACH, SIGNOR, SPIKE, Sparser, iPTMnet; PMID 16361699, 17065079, 17350163, 18258203, 20544527, 20637175, 21351740, 22490700, 22850745, 24462681, 27879648, 29393406, 24066967, 25101980, 26620371, 17525332, 20068231]
Atr activates A6KKI1 [PhosphoSite, REACH, SIGNOR, SPIKE, Sparser, iPTMnet; PMID 26620371, 34819497, 20068231]
Creb1 (Cyclic AMP-responsive element-binding protein 1) activates A6KKI1 [SPIKE; PMID 20864035]
Csnk1d (Casein kinase I isoform delta) activates A6KKI1 [HPRD, PhosphoSite, SIGNOR, iPTMnet, phosphoELM; PMID 20637175]
Ppp2ca (Serine/threonine-protein phosphatase 2A catalytic subunit alpha isoform) inhibits A6KKI1 [SIGNOR; PMID 24462681]
Ppp2cal1 inhibits A6KKI1 [SIGNOR; PMID 24462681]
Prkdc acts on A6KKI1 [SPIKE; PMID 20068231]
Sp1 (Transcription factor Sp1) induces transcription of A6KKI1 [DoRothEA-A, ExTRI, HTRI, HTRIdb, NTNU.Curated, TRRUST, DoRothEA confidence A; PMID 14514691, 20544528]
Foxp3 regulates transcription of A6KKI1 [HTRIdb; PMID 20554955]
Myc (Myc proto-oncogene protein) induces transcription of A6KKI1 [DoRothEA-A, HTRI, HTRIdb, RegNetwork, TRED, DoRothEA confidence A; PMID 12695333]
Sp3 induces transcription of A6KKI1 [ARACNe-GTEx, ExTRI, HTRI, HTRIdb, DoRothEA confidence D; PMID 14514691]
Usf2 induces transcription of A6KKI1 [ExTRI, HTRI, HTRIdb, NTNU.Curated, DoRothEA confidence D; PMID 14514691]
Binding partners, no direction known: Ddx19b [HPRD, SPIKE; PMID 16169070]; Golm1 [HPRD, SPIKE; PMID 16169070]